Auxin transport

Organism: Triticum urartu
Source: Plant Reactome R-TUR-8868860; GO: auxin transport (GO:0060918)

Inferred computationally, by protein orthology, from the curated rice pathway; names of forms and residue numbers follow that pathway's proteins.

Part of: Hormone signaling, transport, and metabolism
Child pathways:
- Polar auxin transport
- Intracellular auxin transport

Participating genes (sub-pathways included) (12): EIR1, LOC125510372, LOC125525926, LOC125530415, LOC125531260, LOC125551013, LOC125556259, PIN8, TuG1812G0100004522.01, TuG1812G0300002935.01, TuG1812S0003175400.01, WAT1